Organism: Acetobacter senegalensis. Proteins placed by automatic annotation (unreviewed entries).

Member: N-acetylmuramic acid 6-phosphate etherase (EC 4.2.1.126). Genes: murQ (ASN_1107, A0A0U5EY42)
  N-acetyl-D-muramate 6-phosphate + H2O = N-acetyl-D-glucosamine 6-phosphate + (R)-lactate [RHEA:26410]

Pathway: N-acetylmuramate degradation (amino-sugar metabolism) in Acetobacter senegalensis.
